One subsystem of AGORA2 Eggerthia catenaformis OT 569, a genome-scale metabolic model of Eggerthia catenaformis OT 569, version 2.01: 9 reactions and 10 genes.

reaction | equation | compartment | EC | gene rule | PMID
D-Fructose 1-Phosphate D-Glyceraldehyde-3-Phosphate-Lyase | D-Fructose 1-phosphate <-> Dihydroxyacetone phosphate + D-Glyceraldehyde | cytosol | 4.1.2.13 | g.32469.CDS.1484 | -
Triokinase | ATP + D-Glyceraldehyde -> ADP + Glyceraldehyde 3-phosphate + H+ | cytosol | 2.7.1.28 | g.32469.CDS.1424 | -
Fucokinase | ATP + L-fucose -> ADP + L-Fucose 1-phosphate + H+ | cytosol | 2.7.1.52 | g.32469.CDS.1443 | -
Hexokinase (D-Mannose:ATP) | ATP + D-Mannose -> ADP + H+ + D-Mannose 6-phosphate | cytosol | 2.7.1.1, 2.7.1.7 | - | -
Mannose-6-Phosphate Isomerase | D-Mannose 6-phosphate <-> D-Fructose 6-phosphate | cytosol | 5.3.1.8 | g.32469.CDS.947 or g.32469.CDS.832 | -
UTP:D-Fructose-6-Phosphate 1-Phosphotransferase | D-Fructose 6-phosphate + UTP -> D-Fructose 1,6-bisphosphate + H+ + UDP | cytosol | - | g.32469.CDS.750 | -
Phosphomannomutase | D-Mannose 1-phosphate <-> D-Mannose 6-phosphate | cytosol | 5.4.2.8 | g.32469.CDS.1023 | -
xylose isomerase | D-glucose <-> D-Fructose | cytosol | 5.3.1.5 | g.32469.CDS.1829 | -
Hexokinase (D-Fructose:ATP) | ATP + D-Fructose -> ADP + D-Fructose 6-phosphate + H+ | cytosol | 2.7.1.1, 2.7.1.4 | g.32469.CDS.1190 or g.32469.CDS.1717 | -

Subsystem: Fructose and mannose metabolism